beta-Alanine metabolism - Nocardia sp. CS682
KEGG pathway noz00410
Organism: Nocardia sp. CS682 (Prokaryotes > Bacteria > Actinomycetota > Nocardia)
Genes are placed on KEGG's reference pathway by orthology. The organism may not use every step.
Class: Metabolism > Metabolism of other amino acids

Reactions
- Propanoyl-CoA <=> Propenoyl-CoA. Propanoyl-CoA + Oxygen <=> Propenoyl-CoA + Hydrogen peroxide (R12356, EC 1.3.3.6). Catalysed by acyl-CoA oxidase: DMB37_04660, DMB37_29020, DMB37_39470.
- Propenoyl-CoA <=> 3-Hydroxypropionyl-CoA. 3-Hydroxypropionyl-CoA <=> Propenoyl-CoA + H2O (R03045, EC 4.2.1.17). Catalysed by enoyl-CoA hydratase: DMB37_08250, DMB37_11080, DMB37_27015; 3-hydroxyacyl-CoA dehydrogenase / enoyl-CoA hydratase / 3-hydroxybutyryl-CoA epimerase: DMB37_22465.
- 3-Oxopropanoate => Acetyl-CoA. 3-Oxopropanoate + CoA + NAD+ <=> Acetyl-CoA + CO2 + NADH + H+ (R00705, EC 1.2.1.18, 1.2.1.27). Catalysed by malonate-semialdehyde dehydrogenase (acetylating) / methylmalonate-semialdehyde dehydrogenase: mmsA (DMB37_09350), mmsA (DMB37_26990).
- 3-Oxopropanoate => Acetyl-CoA. 3-Oxopropanoate + CoA + NADP+ <=> Acetyl-CoA + CO2 + NADPH + H+ (R00706, EC 1.2.1.18). Catalysed by malonate-semialdehyde dehydrogenase (acetylating) / methylmalonate-semialdehyde dehydrogenase: mmsA.
- beta-Alanine <=> 3-Oxopropanoate. beta-Alanine + 2-Oxoglutarate <=> 3-Oxopropanoate + L-Glutamate (R00908, EC 2.6.1.55). Catalysed by taurine---2-oxoglutarate transaminase: DMB37_05820, DMB37_08025, DMB37_09355.
- beta-Alanine => Pantothenate. ATP + (R)-Pantoate + beta-Alanine <=> AMP + Diphosphate + Pantothenate (R02473, EC 6.3.2.1). Catalysed by pantoate--beta-alanine ligase: DMB37_02805, DMB37_08045, DMB37_23245.
- L-Aspartate => beta-Alanine. L-Aspartate <=> beta-Alanine + CO2 (R00489, EC 4.1.1.11, 4.1.1.15). Catalysed by aspartate 1-decarboxylase: DMB37_23250; glutamate decarboxylase: DMB37_24045.
- 5,6-Dihydrouracil <=> 3-Ureidopropionate. 5,6-Dihydrouracil + H2O <=> 3-Ureidopropionate (R02269, EC 3.5.2.2). Catalysed by dihydropyrimidinase: hydA (DMB37_05850).
- 3-Ureidopropionate <=> beta-Alanine. 3-Ureidopropionate + H2O <=> beta-Alanine + CO2 + Ammonia (R00905, EC 3.5.1.6). Catalysed by beta-ureidopropionase: DMB37_05855; beta-ureidopropionase / N-carbamoyl-L-amino-acid hydrolase: DMB37_38140.
- 3-Aminopropanal => beta-Alanine. 3-Aminopropanal + NAD+ + H2O <=> beta-Alanine + NADH + H+ (R00904, EC 1.2.1.3). Catalysed by aldehyde dehydrogenase (NAD+): DMB37_00275, DMB37_19735.
- 4-Aminobutyraldehyde => 4-Aminobutanoate. 4-Aminobutyraldehyde + NAD+ + H2O <=> 4-Aminobutanoate + NADH + H+ (R02549, EC 1.2.1.3). Catalysed by aldehyde dehydrogenase (NAD+): DMB37_00275, DMB37_19735.
- 1,3-Diaminopropane => 3-Aminopropanal. 1,3-Diaminopropane + Oxygen + H2O <=> 3-Aminopropanal + Ammonia + Hydrogen peroxide (R03139, EC 1.4.3.21). Catalysed by primary-amine oxidase: DMB37_28100.
